Protoheme biosynthesis in Lactococcus protaetiae

Class: Porphyrin-containing compound metabolism. Proteins placed by automatic annotation (unreviewed entries).

Member: coproporphyrinogen III oxidase (coproporphyrin-forming) (EC 1.3.3.15). Genes: hemY (FLP15_07925, A0A514ZBK0)
  coproporphyrinogen III + 3 O2 = coproporphyrin III + 3 H2O2 [RHEA:43436]
Member: coproporphyrin ferrochelatase (EC 4.99.1.9). Genes: hemH (FLP15_07910, A0A514Z8Z9), cpfC (FLP15_07875, A0A514Z942)
  Fe-coproporphyrin III + 2 H(+) = coproporphyrin III + Fe(2+) [RHEA:49572]
